Pathway: Oxidative phosphorylation - Papaver somniferum (opium poppy)
KEGG pathway psom00190
Organism: Papaver somniferum (opium poppy) (Eukaryotes > Plants > Eudicots > Poppy family)
Derived from the reference map by orthology, which does not show that the pathway is active here.
Class: Metabolism > Energy metabolism

## Reactions
Succinate + Quinone => Fumarate + Hydroquinone. Quinone + Succinate <=> Hydroquinone + Fumarate (R02164, EC 1.3.5.1). Catalysed by succinate dehydrogenase (ubiquinone) flavoprotein subunit: 113289231, 113289232, 113293787, 113293805; succinate dehydrogenase (ubiquinone) iron-sulfur subunit: 113335886, 113290431, 113327576, 113276107.
Ubiquinone + NADH + H+ => Ubiquinol + NAD+. Ubiquinone + NADH + H+ + 4 H+ <=> Ubiquinol + NAD+ + 4 H+ (R11945, EC 7.1.1.2). Catalysed by NADH-ubiquinone oxidoreductase chain 1: 113294875; NADH-ubiquinone oxidoreductase chain 4: 113349223; NADH-ubiquinone oxidoreductase chain 5: 113281654; NADH dehydrogenase (ubiquinone) Fe-S protein 1: 113275333, 113282529; NADH dehydrogenase (ubiquinone) Fe-S protein 7: 113295000, 113318386; NADH dehydrogenase (ubiquinone) Fe-S protein 8: 113288639, 113287894; NADH dehydrogenase (ubiquinone) flavoprotein 1: 113298088, 113302820; NADH dehydrogenase (ubiquinone) flavoprotein 2: 113318935, 113350035; NAD(P)H-quinone oxidoreductase subunit 1: ndhA (26895771); NAD(P)H-quinone oxidoreductase subunit 2: 113334525, ndhB (26895785), ndhB (26895750); NAD(P)H-quinone oxidoreductase subunit 3: ndhC (26895704); NAD(P)H-quinone oxidoreductase subunit 4: 113290946, ndhD (26895766); NAD(P)H-quinone oxidoreductase subunit 4L: ndhE (26895768); NAD(P)H-quinone oxidoreductase subunit 5: ndhF (26895762); NAD(P)H-quinone oxidoreductase subunit 6: ndhG (26895769); NAD(P)H-quinone oxidoreductase subunit H: ndhH (26895772); NAD(P)H-quinone oxidoreductase subunit I: ndhI (26895770); NAD(P)H-quinone oxidoreductase subunit J: ndhJ (26895702); NAD(P)H-quinone oxidoreductase subunit K: 113336902, ndhK (26895703), 113360590.
Ubiquinone + Succinate <=> Ubiquinol + Fumarate (R13223, EC 1.3.5.1). Catalysed by succinate dehydrogenase (ubiquinone) flavoprotein subunit: 113289231, 113289232, 113293787, 113293805; succinate dehydrogenase (ubiquinone) iron-sulfur subunit: 113335886, 113290431, 113327576, 113276107.

## Other genes on the map
113283509: NADH dehydrogenase [ubiquinone] iron-sulfur protein 4, mitochondrial-like [K03937]
113278584: NADH dehydrogenase [ubiquinone] iron-sulfur protein 4, mitochondrial-like [K03937]
113356694: NADH dehydrogenase [ubiquinone] iron-sulfur protein 4, mitochondrial-like [K03937]
113319035: NADH dehydrogenase [ubiquinone] iron-sulfur protein 5-B-like [K03938]
113350281: NADH dehydrogenase [ubiquinone] iron-sulfur protein 5-B-like [K03938]
113349679: NADH dehydrogenase [ubiquinone] iron-sulfur protein 5-B-like [K03938]
113357537: NADH dehydrogenase [ubiquinone] iron-sulfur protein 5-B-like [K03938]
113301821: NADH dehydrogenase [ubiquinone] iron-sulfur protein 6, mitochondrial-like [K03939]
113297618: NADH dehydrogenase [ubiquinone] iron-sulfur protein 6, mitochondrial-like [K03939]
113324212: NADH dehydrogenase [ubiquinone] 1 alpha subcomplex subunit 1 [K03945]
113287535: NADH dehydrogenase [ubiquinone] 1 alpha subcomplex subunit 2-like [K03946]
113307873: NADH dehydrogenase [ubiquinone] 1 alpha subcomplex subunit 2-like [K03946]
113273350: probable NADH dehydrogenase [ubiquinone] 1 alpha subcomplex subunit 5, mitochondrial [K03949]
113280984: probable NADH dehydrogenase [ubiquinone] 1 alpha subcomplex subunit 5, mitochondrial [K03949]
113271716: probable NADH dehydrogenase [ubiquinone] 1 alpha subcomplex subunit 5, mitochondrial [K03949]
113340164: NADH dehydrogenase [ubiquinone] 1 alpha subcomplex subunit 6-like [K03950]
113320548: NADH dehydrogenase [ubiquinone] 1 alpha subcomplex subunit 6-like [K03950]
113317024: NADH dehydrogenase [ubiquinone] 1 alpha subcomplex subunit 8-B-like [K03952]
113350184: NADH dehydrogenase [ubiquinone] 1 alpha subcomplex subunit 8-B-like [K03952]
113333703: NADH dehydrogenase [ubiquinone] 1 alpha subcomplex subunit 9, mitochondrial-like [K03953]
113318736: NADH dehydrogenase [ubiquinone] 1 alpha subcomplex subunit 9, mitochondrial-like [K03953]
113288167: uncharacterized protein LOC113288167 [K03955]
113320167: acyl carrier protein 2, mitochondrial-like [K03955]
113307847: acyl carrier protein 2, mitochondrial-like [K03955]
113297330: acyl carrier protein 1, mitochondrial-like [K03955]
113302103: acyl carrier protein 1, mitochondrial-like [K03955]
113297602: probable NADH dehydrogenase [ubiquinone] 1 alpha subcomplex subunit 12 [K11352]
113301781: probable NADH dehydrogenase [ubiquinone] 1 alpha subcomplex subunit 12 [K11352]
113297273: NADH dehydrogenase [ubiquinone] 1 alpha subcomplex subunit 13-B-like [K11353]
113302572: NADH dehydrogenase [ubiquinone] 1 alpha subcomplex subunit 13-B-like [K11353]
113298312: NADH dehydrogenase [ubiquinone] 1 beta subcomplex subunit 7-like [K03963]
113303192: NADH dehydrogenase [ubiquinone] 1 beta subcomplex subunit 7-like [K03963]
113349785: NADH dehydrogenase [ubiquinone] 1 beta subcomplex subunit 9-like [K03965]
113357671: NADH dehydrogenase [ubiquinone] 1 beta subcomplex subunit 9-like [K03965]
113303098: NADH dehydrogenase [ubiquinone] 1 beta subcomplex subunit 10-B-like [K03966]
113287718: internal alternative NAD(P)H-ubiquinone oxidoreductase A2, mitochondrial-like [K03885; EC 1.6.5.9]
113305921: internal alternative NAD(P)H-ubiquinone oxidoreductase A2, mitochondrial-like isoform X1 [K03885; EC 1.6.5.9]
113305613: external alternative NAD(P)H-ubiquinone oxidoreductase B2, mitochondrial-like [K03885; EC 1.6.5.9]
113310607: internal alternative NAD(P)H-ubiquinone oxidoreductase A1, mitochondrial-like [K03885; EC 1.6.5.9]
113317619: external alternative NAD(P)H-ubiquinone oxidoreductase B3, mitochondrial-like [K03885; EC 1.6.5.9]
113353777: external alternative NAD(P)H-ubiquinone oxidoreductase B3, mitochondrial-like [K03885; EC 1.6.5.9]
113287756: external alternative NAD(P)H-ubiquinone oxidoreductase B2, mitochondrial-like [K03885; EC 1.6.5.9]
113338793: internal alternative NAD(P)H-ubiquinone oxidoreductase A1, mitochondrial-like [K03885; EC 1.6.5.9]
113271520: cytochrome b-c1 complex subunit Rieske-4, mitochondrial-like [K00411; EC 7.1.1.8]
113281202: cytochrome b-c1 complex subunit Rieske-4, mitochondrial-like [K00411; EC 7.1.1.8]
113271398: cytochrome b-c1 complex subunit Rieske-4, mitochondrial-like [K00411; EC 7.1.1.8]
113281333: cytochrome b-c1 complex subunit Rieske-4, mitochondrial-like [K00411; EC 7.1.1.8]
113317179: cytochrome c1-2, heme protein, mitochondrial-like [K00413]
113298171: cytochrome c1-2, heme protein, mitochondrial-like [K00413]
113302768: cytochrome c1-2, heme protein, mitochondrial-like [K00413]
113350167: cytochrome c1-2, heme protein, mitochondrial [K00413]
113335434: cytochrome b-c1 complex subunit 6-like [K00416]
113347248: cytochrome b-c1 complex subunit 6-like [K00416]
113341092: cytochrome b-c1 complex subunit 7-2-like [K00417]
113355675: cytochrome b-c1 complex subunit 7-2-like [K00417]
113313966: cytochrome b-c1 complex subunit 9-like [K00419]
113272946: cytochrome b-c1 complex subunit 9-like [K00419]
113325366: cytochrome b-c1 complex subunit 9-like [K00419]
113334691: protoheme IX farnesyltransferase, mitochondrial-like [K02257; EC 2.5.1.141]
113336923: protoheme IX farnesyltransferase, mitochondrial-like [K02257; EC 2.5.1.141]
113357349: protoheme IX farnesyltransferase, mitochondrial-like [K02257; EC 2.5.1.141]
113322251: uncharacterized protein LOC113322251 [K02256; EC 7.1.1.9]
113341054: cytochrome c oxidase subunit 5b-2, mitochondrial-like [K02265]
113340862: cytochrome c oxidase subunit 5b-2, mitochondrial-like [K02265]
113355695: cytochrome c oxidase subunit 5b-2, mitochondrial-like [K02265]
113288472: cytochrome c oxidase subunit 6a, mitochondrial-like [K02266]
113285991: cytochrome c oxidase subunit 6a, mitochondrial-like [K02266]
113336818: cytochrome c oxidase subunit 6b-3-like [K02267]
113301957: cytochrome c oxidase subunit 6b-2-like [K02267]
113328066: cytochrome c oxidase subunit 6b-3-like [K02267]
113285838: cytochrome c oxidase subunit 6b-3-like [K02267]
113285841: cytochrome c oxidase subunit 6b-3-like [K02267]
113285850: cytochrome c oxidase subunit 6b-3-like [K02267]
113302215: cytochrome c oxidase subunit 6b-2 [K02267]
113332067: cytochrome c oxidase subunit 6b-1-like [K02267]
113285464: cytochrome c oxidase subunit 6b-3-like [K02267]
113286743: cytochrome c oxidase subunit 6b-3-like [K02267]
113347549: cytochrome c oxidase subunit 6b-1-like [K02267]
113301856: cytochrome c oxidase assembly protein COX11, mitochondrial-like isoform X1 [K02258]
113356092: cytochrome c oxidase assembly protein COX11, mitochondrial-like [K02258]
113286392: cytochrome c oxidase assembly protein COX15-like isoform X1 [K02259; EC 1.17.99.9]
113296623: cytochrome c oxidase assembly protein COX15-like [K02259; EC 1.17.99.9]
113279848: cytochrome c oxidase assembly protein COX15-like isoform X1 [K02259; EC 1.17.99.9]
113323052: cytochrome c oxidase copper chaperone 1-like [K02260]
113306910: cytochrome c-like [K08738]
113284352: cytochrome c [K08738]
113355513: cytochrome c [K08738]
atpA (26895672): ATP synthase CF1 alpha subunit [K02111; EC 7.1.2.2, 7.2.2.1]
113335361: uncharacterized protein LOC113335361 [K02112; EC 7.1.2.2, 7.2.2.1]
atpB (26895708): ATP synthase CF1 beta subunit [K02112; EC 7.1.2.2, 7.2.2.1]
113317791: ATP synthase gamma chain, chloroplastic-like [K02115]
113348575: ATP synthase gamma chain, chloroplastic-like [K02115]
113321870: ATP synthase delta chain, chloroplastic-like [K02113]
113286978: ATP synthase delta chain, chloroplastic-like [K02113]
113282187: ATP synthase delta chain, chloroplastic-like [K02113]
atpE (26895707): ATP synthase CF1 epsilon subunit [K02114]
atpI (26895675): ATP synthase CF0 A subunit [K02108]
113348968: ATP synthase subunit b', chloroplastic-like [K02109]
113348392: ATP synthase subunit b', chloroplastic-like [K02109]
atpH (26895674): ATP synthase CF0 C subunit [K02110]
113348259: ATP synthase subunit beta, mitochondrial [K02133; EC 7.1.2.2]
113349101: ATP synthase subunit beta, mitochondrial-like [K02133; EC 7.1.2.2]
113271729: ATP synthase subunit gamma, mitochondrial-like [K02136]
113280971: ATP synthase subunit gamma, mitochondrial-like [K02136]
113316811: ATP synthase subunit delta', mitochondrial-like [K02134]
113297320: ATP synthase subunit delta', mitochondrial-like [K02134]
113302116: ATP synthase subunit delta', mitochondrial-like [K02134]
113341032: uncharacterized protein LOC113341032 [K02135]
113314060: ATP synthase subunit epsilon, mitochondrial-like [K02135]
113355703: ATP synthase subunit epsilon, mitochondrial-like [K02135]
113313298: ATP synthase subunit O, mitochondrial-like [K02137]
113322635: ATP synthase subunit O, mitochondrial-like [K02137]
113298549: ATP synthase subunit d, mitochondrial-like [K02138]
113313648: ATP synthase subunit d, mitochondrial-like [K02138]
113323562: ATP synthase subunit d, mitochondrial-like [K02138]
113295016: uncharacterized protein LOC113295016 [K02140]
113318499: uncharacterized protein LOC113318499 [K02140]
113347977: uncharacterized protein LOC113347977 [K02140]
113349386: uncharacterized protein LOC113349386 [K02140]
113335190: V-type proton ATPase catalytic subunit A [K02145; EC 7.1.2.2]
113358872: V-type proton ATPase catalytic subunit A [K02145; EC 7.1.2.2]
113291408: V-type proton ATPase subunit B2 [K02147]
113289010: V-type proton ATPase subunit B2-like [K02147]
113346743: V-type proton ATPase subunit B 2 [K02147]
113356940: V-type proton ATPase subunit B 2 [K02147]
113271573: V-type proton ATPase subunit C-like [K02148]
113275969: V-type proton ATPase subunit D-like [K02149]
113281663: V-type proton ATPase subunit D-like [K02149]
113311108: V-type proton ATPase subunit E-like [K02150]
113340198: V-type proton ATPase subunit E-like [K02150]
113322164: V-type proton ATPase subunit E-like [K02150]
113322782: V-type proton ATPase subunit E-like [K02150]
113318656: V-type proton ATPase subunit F-like [K02151]
113339952: V-type proton ATPase subunit F-like [K02151]
113320855: V-type proton ATPase subunit F-like [K02151]
113350026: V-type proton ATPase subunit F-like [K02151]
113293368: V-type proton ATPase subunit G 1-like [K02152]
113312463: V-type proton ATPase subunit G1-like [K02152]
113298581: V-type proton ATPase subunit G1-like [K02152]
113308131: V-type proton ATPase subunit G1-like [K02152]
113303372: V-type proton ATPase subunit G 1-like [K02152]
113323749: V-type proton ATPase subunit G1-like [K02152]
113318183: V-type proton ATPase subunit H-like [K02144]
113338011: V-type proton ATPase subunit H-like [K02144]
113284535: V-type proton ATPase subunit H-like [K02144]
113295300: V-type proton ATPase subunit a1-like [K02154]
113288744: V-type proton ATPase subunit a3-like [K02154]
113309754: V-type proton ATPase subunit a1-like [K02154]
113321691: V-type proton ATPase subunit a1-like [K02154]
113289217: V-type proton ATPase subunit a3-like [K02154]
113289639: V-type proton ATPase 16 kDa proteolipid subunit [K02155]
113346507: V-type proton ATPase 16 kDa proteolipid subunit-like [K02155]
113288790: V-type proton ATPase 16 kDa proteolipid subunit-like [K02155]
113349779: V-type proton ATPase 16 kDa proteolipid subunit [K02155]
113357661: V-type proton ATPase 16 kDa proteolipid subunit [K02155]
113356386: V-type proton ATPase 16 kDa proteolipid subunit-like [K02155]
113338886: V-type proton ATPase subunit c''1 [K03661]
113310887: V-type proton ATPase subunit c''1 [K03661]
113276009: V-type proton ATPase subunit d2 [K02146]
113281595: V-type proton ATPase subunit d2 [K02146]
113336958: V-type proton ATPase subunit e1 [K02153]
113348498: V-type proton ATPase subunit e1-like [K02153]
113346078: ATPase 9, plasma membrane-type-like [K01535; EC 7.1.2.1]
113281565: plasma membrane ATPase 1 [K01535; EC 7.1.2.1]
113310414: plasma membrane ATPase 4-like [K01535; EC 7.1.2.1]
113276039: plasma membrane ATPase 1 [K01535; EC 7.1.2.1]
113331430: ATPase 4, plasma membrane-type-like [K01535; EC 7.1.2.1]
113299271: plasma membrane ATPase 4-like [K01535; EC 7.1.2.1]
113339307: ATPase 10, plasma membrane-type-like isoform X1 [K01535; EC 7.1.2.1]
113302547: plasma membrane ATPase 1-like isoform X1 [K01535; EC 7.1.2.1]
113321930: plasma membrane ATPase 4-like [K01535; EC 7.1.2.1]
113295939: plasma membrane ATPase 4-like isoform X1 [K01535; EC 7.1.2.1]
113355220: plasma membrane ATPase 1-like [K01535; EC 7.1.2.1]
113358336: plasma membrane ATPase 4 [K01535; EC 7.1.2.1]
113301839: soluble inorganic pyrophosphatase 3 [K01507; EC 3.6.1.1]
113343548: soluble inorganic pyrophosphatase 1-like [K01507; EC 3.6.1.1]
113297637: soluble inorganic pyrophosphatase 3 [K01507; EC 3.6.1.1]
113322768: soluble inorganic pyrophosphatase 4-like isoform X1 [K01507; EC 3.6.1.1]
113277321: soluble inorganic pyrophosphatase 6, chloroplastic-like isoform X1 [K01507; EC 3.6.1.1]
113302064: soluble inorganic pyrophosphatase 6, chloroplastic-like [K01507; EC 3.6.1.1]
113333264: soluble inorganic pyrophosphatase 6, chloroplastic-like [K01507; EC 3.6.1.1]
113310369: soluble inorganic pyrophosphatase 1-like [K01507; EC 3.6.1.1]
113313145: soluble inorganic pyrophosphatase 4-like [K01507; EC 3.6.1.1]
113347407: soluble inorganic pyrophosphatase 6, chloroplastic-like [K01507; EC 3.6.1.1]
113357066: soluble inorganic pyrophosphatase 4 [K01507; EC 3.6.1.1]
113356164: soluble inorganic pyrophosphatase 6, chloroplastic-like [K01507; EC 3.6.1.1]

## Compounds on the reference map, across all species
H2O; ATP; NAD+; NADH; Oxygen; ADP; Orthophosphate; Diphosphate; Succinate; H+; Fumarate; Triphosphate

## Modules complete in this genome
NAD(P)H:quinone oxidoreductase, chloroplasts and cyanobacteria (M00145)
F-type ATPase, prokaryotes and chloroplasts (M00157)
